One subsystem of EMBL GEMs Legionella anisa FDAARGOS 200, a genome-scale metabolic model of Legionella anisa FDAARGOS 200: 5 reactions and 6 genes.
The model file names no subsystems; reactions are grouped by the subsystem or pathway that their identifiers have in BiGG, VMH, KEGG or MetaCyc, so a group may be only a fragment of its pathway.

1. Malic enzyme (NAD), EC 1.1.1.39
   L-Malate + Nicotinamide adenine dinucleotide → CO2 + Nicotinamide adenine dinucleotide - reduced + Pyruvate  (cytosol)
   Genes: DLD14_RS15440 [WP_019234260_1] or DLD14_RS17935 [WP_019235187_1]

2. Malic enzyme (NADP), EC 1.1.1.40
   L-Malate + Nicotinamide adenine dinucleotide phosphate → CO2 + Nicotinamide adenine dinucleotide phosphate - reduced + Pyruvate  (cytosol)
   Genes: WP_058388571.1

3. Inorganic diphosphatase, EC 3.6.1.1
   H2O + Diphosphate → H+ + 2 Phosphate  (cytosol)
   Genes: ppa [WP_040522142_1] or WP_083028148.1

4. Inorganic triphosphatase, EC 3.6.1.25
   H2O + Inorganic triphosphate → H+ + Phosphate + Diphosphate  (cytosol)
   Genes: WP_083028148.1

5. Phosphoenolpyruvate carboxylase, EC 4.1.1.31
   CO2 + H2O + Phosphoenolpyruvate → H+ + Oxaloacetate + Phosphate  (cytosol)
   Genes: DLD14_RS04970 [WP_019234120_1]

Genes: DLD14_RS15440, DLD14_RS17935, WP_058388571.1, ppa, WP_083028148.1, DLD14_RS04970

Subsystem: Anaplerotic Reactions